BCL7C: predicted functional interactions
Reactome functional interaction network. Organism: Homo sapiens.

- BCL7C has a predicted functional interaction (classifier score) with ACTR8 (0.89), BCL7A (0.94), BCL7B (0.88), INO80C (0.89), NFIB (0.89).